Drug metabolism - other enzymes in unclassified Clostridiales 5 (metagenomic species pangenome msp_0319)
Subsystem of Gut microbiome atlas model msp_0319, a genome-scale metabolic model of unclassified Clostridiales 5 (metagenomic species pangenome msp_0319). It holds 12 reactions.
The model file names no subsystems; reactions are grouped by the subsystem or pathway that their identifiers have in BiGG, VMH, KEGG or MetaCyc, so a group may be only a fragment of its pathway.

1. 5'-deoxy-5-fluorocytidine aminohydrolase, EC 3.5.4.5
   NH3 + Doxifluridine -> H2O + H+ + 5'-Deoxy-5-fluorocytidine  (cytosol)

2. 5,6-dihydro-5-fluorouracil amidohydrolase, EC 3.5.2.2
   H2O + 5-Fluorodihydrouracil -> H+ + 2-Fluoro-3-ureidopropionic acid  (cytosol)

3. alpha-fluoro-beta-ureidopropionic acid amidohydrolase, EC 3.5.1.6
   H2O + 2 H+ + 2-Fluoro-3-ureidopropionic acid -> CO2 + NH3 + alpha-Fluoro-beta-alanine  (cytosol)

4. 5-fluorouridine:phosphate alpha-D-ribosyltransferase, EC 2.4.2.3
   Ribose 1-phosphate + 5-FU <-> Phosphate + H+ + 5-Fluorouridine  (cytosol)

5. ATP:5-fluorouridine 5'-phosphotransferase, EC 2.7.1.48
   ATP + 5-Fluorouridine <-> ADP + 5-Fluorouridine monophosphate  (cytosol)

6. ATP:5-fluorodeoxyuridine 5'-phosphotransferase, EC 2.7.1.21
   ATP + Floxuridine -> ADP + 5-Fluorodeoxyuridine monophosphate  (cytosol)

7. 6-thioinosine 5'-monophosphate:diphosphate, EC 2.4.2.8
   PRPP + Mercaptopurine <-> PPi + 6-Thioinosine 5'-monophosphate  (cytosol)

8. 6-thioinosine 5'-monophosphate:NAD+ oxidoreductase, EC 1.1.1.205
   H2O + NAD + 6-Thioinosine 5'-monophosphate <-> NADH + H+ + 6-Thioxanthine 5'-monophosphate  (cytosol)

9. 6-methylthiopurine 5'-monophosphate ribonucleotide:diphosphate, EC 2.4.2.8
   PRPP + 6-Methylmercaptopurine -> PPi + 6-Methylthioinosine-5'-monophosphate  (cytosol)

10. 6-thioguanosine monophosphate:diphosphate, EC 2.4.2.8
   PRPP + Thioguanine <-> PPi + 6-Thioguanosine monophosphate  (cytosol)

11. 6-thioxanthine 5'-monophosphate:L-glutamine amido-ligase, EC 6.3.5.2
   PPi + AMP + L-Glutamate + H+ + 6-Thioguanosine monophosphate -> H2O + ATP + L-Glutamine + 6-Thioxanthine 5'-monophosphate  (cytosol)

12. SN38 glucuronide glucuronosohydrolase, EC 3.2.1.31
   H2O + SN-38G -> Glucuronate + SN-38  (cytosol)